RNA biosynthesis > RNA polymerase II-dependent transcription > transcription elongation > SPT6-IWS1 transcription elongation complex > component SPT6
Zoysia japonica ssp. nagirizaki, MapMan bin assignment (PLAZA 5.0)

Identifier: 15.3.5.4.1
Parent bin: RNA biosynthesis > RNA polymerase II-dependent transcription > transcription elongation > SPT6-IWS1 transcription elongation complex

Genes assigned to this bin (1):
- Zjn_sc00027.1.g06000.1.am.mkhc
